Organism: Eragrostis curvula
Source: MapMan bin assignment (PLAZA 5.0)

Genes assigned to this bin (8):
EJB05_12091, EJB05_23342, EJB05_44108, EJB05_12089, EJB05_22059, EJB05_08045, EJB05_12097, EJB05_12096

MapMan bin: Carbohydrate metabolism > starch metabolism > degradation > hydrolysis and phosphorolysis > amylase activities > beta amylase
Identifier: 3.2.3.3.1.2
Parent bin: Carbohydrate metabolism > starch metabolism > degradation > hydrolysis and phosphorolysis > amylase activities
